Organism: Homo sapiens
Category: Metabolite Pathway / Metabolic

Reactions among these elements:
1. Malonyl-CoA => Acetyl-CoA + Carbon dioxide; catalyst: Malonyl-CoA decarboxylase, mitochondrial (MLYCD)
2. Acetyl-CoA + L-Carnitine <=> L-Acetylcarnitine + Coenzyme A; catalyst: Carnitine O-acetyltransferase (CRAT)
3. L-Acetylcarnitine + L-Carnitine => Acetyl-CoA + Coenzyme A; catalyst: Carnitine O-acetyltransferase (CRAT)
4. Acetyl-CoA => Malonyl-CoA; catalyst: Acetyl-CoA carboxylase 1 (ACACA)

Proteins:
Carnitine O-palmitoyltransferase 1, liver isoform (CPT1A, P50416); Long-chain fatty acid transport protein 1 (SLC27A1, Q6PCB7); Mitochondrial carnitine/acylcarnitine carrier protein (SLC25A20, O43772); Long-chain-fatty-acid--CoA ligase 1 (ACSL1, P33121); Acetyl-CoA carboxylase 1 (ACACA, Q13085); Malonyl-CoA decarboxylase, mitochondrial (MLYCD, O95822); Carnitine O-palmitoyltransferase 2, mitochondrial (CPT2, P23786); Carnitine O-acetyltransferase (CRAT, P43155); Transporter

Genes in the diagram:
SLC22A5

Compounds and other labels in the diagram:
Acetyl-CoA; Adenosine monophosphate; Adenosine triphosphate; Biotin; Carbon dioxide; Coenzyme A; Fatty Acids; L-Acetylcarnitine; L-Carnitine; Magnesium; Malonyl-CoA; Manganese; Pyrophosphate

Summary:
6-Methyltetracosanoylcarnitine is an acylcarnitine. The general role of acylcarnitines is to transport acyl-groups, organic acids and fatty acids, from the cytoplasm into the mitochondria so that they can be broken down to produce energy. As part of this process, 6-methyltetracosanoic acid is first transported into the cell via the long-chain fatty acid transport protein 1 (FATP1). Once inside the cell it undergoes a reaction to form an acyl-CoA derivative called 6-methyltetracosanoyl-CoA. This reaction is facilitated by the long-chain fatty-acid CoA ligase 1 protein, which adds a CoA moiety to appropriate acyl groups. Many acyl-CoA groups will then further react with other zwitterionic compounds such as carnitine (to form acylcarnitines) and amino acids (to form acyl amides). The carnitine needed to form acylcarnitines inside the cell is transported into the cell by the organic cation/carnitine transporter 2. In forming an acylcarnitine derivative, 6-methyltetracosanoyl-CoA reacts with L-carnitine to form 6-methyltetracosanoylcarnitine. This reaction is catalyzed by carnitine O-palmitoyltransferase. This enzyme resides in the mitochondrial outer membrane. While this reaction takes place, the 6-methyltetracosanoylcarnitine is moved into the mitochondrial intermembrane space. Following the reaction, the newly synthesized acylcarnitine is transported into the mitochondrial matrix by a mitochondrial carnitine/acylcarnitine carrier protein found in the mitochondrial inner membrane. Once in the matrix, 6-methyltetracosanoylcarnitine can react with the carnitine O-palmitoyltransferase 2 enzyme found in the mitochondrial inner membrane to once again form 6-methyltetracosanoyl-CoA and L-carnitine. 6-Methyltetracosanoyl-CoA then enters into the mitochondrial beta-oxidation pathway to form aceytl-CoA. Acetyl-CoA can go on to enter the TCA cycle, or it can react with L-carnitine to form L-acetylcarnitine in a reaction catalyzed by Carnitine O-acetyltransferase. This reaction can occur in both directions, and L-acetylcarnitine and CoA can react to form acetyl-CoA and L-carnitine in certain circumstances. Finally, acetyl-CoA in the cytosol can be catalyzed by acetyl-CoA carboxylase 1 to form malonyl-CoA, which inhibits the action of carnitine O-palmitoyltransferase 1, thereby preventing 6-methyltetracosanoylcarnitine from forming and thereby preventing it from being transported into the mitochondria.

References:
PMID 1607358, PMID 8584017, PMID 14702039, PMID 12189492, PMID 7892212

Pathway: Acylcarnitine 6-Methyltetracosanoylcarnitine (SMP0123797, PW125253)